Methylocystis heyeri H2
=======================

Carbohydrate-active enzymes of this genome, by CAZy family (locus or protein name [GenBank protein]).
Taxonomy ID: 391905
Lineage: cellular organisms; Bacteria; Pseudomonadati; Pseudomonadota; Alphaproteobacteria; Hyphomicrobiales; Methylocystaceae; Methylocystis
Glycoside Hydrolases (GH) in 34 proteins; GlycosylTransferases (GT) in 64 proteins; Carbohydrate Esterases (CE) in 1 proteins; Carbohydrate-Binding Modules (CBM) in 7 proteins

GH3
  H2LOC_018285 [QGM47477.1]
  H2LOC_003535 (NagZ) [QGM44832.1]
GH5
  H2LOC_007145 [QGM45488.1]
GH8
  H2LOC_019200 [QGM48173.1]
  H2LOC_012625 [QGM46469.1]
GH10
  H2LOC_006175 [QGM45315.1]
GH13
  H2LOC_001115 [QGM44408.1]
GH15
  H2LOC_018300 (fragment) [QGM48153.1]
  H2LOC_011465 [QGM46266.1]
GH23
  H2LOC_021125 [QGM48314.1]
  H2LOC_010735 [QGM46132.1]
  H2LOC_001550 [QGM44486.1]
  H2LOC_016590 [QGM48122.1]
  H2LOC_016885 [QGM47229.1]
  H2LOC_010430 [QGM46075.1]
  H2LOC_003315 [QGM44794.1]
GH24
  H2LOC_010700 [QGM46125.1]
GH25
  H2LOC_002145 [QGM44584.1]
GH42
  H2LOC_001120 [QGM44409.1]
GH51
  H2LOC_003470 [QGM44822.1]
GH94
  H2LOC_004540 [QGM45013.1]
GH102
  H2LOC_015175 [QGM46926.1]
GH103
  H2LOC_012470 [QGM46443.1]
  H2LOC_020270 [QGM47823.1]
  H2LOC_008955 [QGM45819.1]
  H2LOC_017305 [QGM47305.1]
GH144
  H2LOC_018295 [QGM47479.1]
GH176
  H2LOC_009935 [QGM45995.1]
GH186
  H2LOC_012815 [QGM46505.1]
  H2LOC_008460 [QGM45730.1]
  H2LOC_009745 [QGM45961.1]
GT1
  H2LOC_005915 [QGM45266.1]
GT2
  H2LOC_005760 [QGM45238.1]
  H2LOC_012280 (MdoH) [QGM46409.1]
  H2LOC_018710 [QGM47551.1]
  H2LOC_001835 [QGM44533.1]
  H2LOC_005810 [QGM45247.1]
  H2LOC_002910 [QGM44720.1]
  H2LOC_000635 [QGM44325.1]
  H2LOC_011390 [QGM46251.1]
  H2LOC_001230 [QGM44427.1]
  H2LOC_015905 [QGM47053.1]
  H2LOC_015895 [QGM47052.1]
  H2LOC_020045 [QGM47782.1]
  H2LOC_013770 [QGM48083.1]
  H2LOC_012810 (MdoH) [QGM46504.1]
  H2LOC_019190 (BcsA) [QGM47631.1]
  H2LOC_005460 [QGM45183.1]
GT2+GT2+GTnc
  H2LOC_013320 [QGM46597.1]
GT4
  H2LOC_018830 (fragment) [QGM48167.1]
  H2LOC_017325 [QGM48133.1]
  H2LOC_006410 [QGM45357.1]
  H2LOC_005735 [QGM45233.1]
  H2LOC_001265 [QGM44434.1]
  H2LOC_005445 [QGM45180.1]
  H2LOC_009930 [QGM45994.1]
  H2LOC_008470 [QGM45732.1]
  H2LOC_008135 [QGM45671.1]
  H2LOC_014765 [QGM46854.1]
  H2LOC_020460 [QGM47858.1]
  H2LOC_012265 [QGM46407.1]
  H2LOC_012395 [QGM46429.1]
  H2LOC_001260 [QGM44433.1]
  H2LOC_016405 [QGM47147.1]
  H2LOC_016400 [QGM47146.1]
  H2LOC_019175 [QGM47628.1]
  H2LOC_009365 [QGM48013.1]
  H2LOC_012845 [QGM46511.1]
  H2LOC_005755 [QGM45237.1]
  H2LOC_015105 [QGM48103.1]
  H2LOC_013115 [QGM46557.1]
  H2LOC_016380 [QGM47142.1]
  H2LOC_020465 [QGM47859.1]
  H2LOC_005750 [QGM45236.1]
GT5
  H2LOC_015595 [QGM46996.1]
GT19
  H2LOC_005370 (LpxB) [QGM45166.1]
GT20
  H2LOC_011470 [QGM46267.1]
GT21
  H2LOC_002890 [QGM44716.1]
  H2LOC_016565 [QGM47176.1]
  H2LOC_001830 [QGM44532.1]
GT26
  H2LOC_020445 [QGM47855.1]
  H2LOC_001280 [QGM44437.1]
GT28
  H2LOC_008265 [QGM45695.1]
GT30
  H2LOC_015695 [QGM47014.1]
GT35
  H2LOC_015615 (GlgP) [QGM47000.1]
GT41
  H2LOC_006975 [QGM45457.1]
GT51
  H2LOC_012145 [QGM48057.1]
  H2LOC_014285 [QGM46767.1]
  H2LOC_002760 [QGM44694.1]
  H2LOC_015630 [QGM47003.1]
GT52
  H2LOC_005765 [QGM45239.1]
GT119
  H2LOC_008270 [QGM45696.1]
GT122
  H2LOC_005740 [QGM45234.1]
GTnc
  H2LOC_015250 [QGM46939.1]
CE11
  H2LOC_008185 (LpxC) [QGM45680.1]
CBM5
  H2LOC_014270 [QGM46764.1]
CBM48+GH13
  H2LOC_015605 (GlgB) [QGM46998.1]
CBM48+GH13+GH77
  H2LOC_015590 (GlgX) [QGM46995.1]
CBM50
  H2LOC_001150 [QGM47896.1]
  H2LOC_010300 (LysM) [QGM46055.1]
  H2LOC_003605 [QGM47938.1]
  H2LOC_004715 (LysM) [QGM45046.1]